Pathway: beta-Alanine metabolism - Clavelina lepadiformis (light-bulb sea squirt)
KEGG pathway clep00410
Organism: Clavelina lepadiformis (light-bulb sea squirt) (Eukaryotes > Animals > other Chordates > Tunicates)
Genes are placed on KEGG's reference pathway by orthology. The organism may not use every step.
Only part of this genome's gene assignments is listed here.
Class: Metabolism > Metabolism of other amino acids

Malonate semialdehyde pathway, propanoyl-CoA => acetyl-CoA (module M00013, partly present):
Step 1: Propanoyl-CoA <=> Propenoyl-CoA. Electron-transferring flavoprotein + Propanoyl-CoA <=> Reduced electron-transferring flavoprotein + Propenoyl-CoA (R04432, EC 1.3.8.1). Catalysed by butyryl-CoA dehydrogenase: 143465105.
Step 2: Propenoyl-CoA <=> 3-Hydroxypropionyl-CoA. 3-Hydroxypropionyl-CoA <=> Propenoyl-CoA + H2O (R03045, EC 4.2.1.17). Catalysed by enoyl-CoA hydratase: 143451497; enoyl-CoA hydratase / long-chain 3-hydroxyacyl-CoA dehydrogenase: 143450153.
Step 3: 3-Hydroxypropionyl-CoA <=> 3-Hydroxypropanoate. 3-Hydroxypropanoate + CoA <=> 3-Hydroxypropionyl-CoA + H2O (R03158, EC 3.1.2.4). Catalysed by 3-hydroxyisobutyryl-CoA hydrolase: 143468397.
Step 4: 3-Hydroxypropanoate <=> 3-Oxopropanoate. Reaction R01608.
Step 5: 3-Oxopropanoate => Acetyl-CoA. Reaction R00705 or R00706.

Further reactions:
L-Aspartate => beta-Alanine. L-Aspartate <=> beta-Alanine + CO2 (R00489, EC 4.1.1.15). Catalysed by glutamate decarboxylase: 143465272.
Malonyl-CoA => Acetyl-CoA. Malonyl-CoA <=> Acetyl-CoA + CO2 (R00233, EC 4.1.1.9). Catalysed by malonyl-CoA decarboxylase: 143460190.
5,6-Dihydrouracil <=> Uracil. 5,6-Dihydrouracil + NADP+ <=> Uracil + NADPH + H+ (R00978, EC 1.3.1.2). Catalysed by dihydropyrimidine dehydrogenase (NADP+): 143459982.
3-Ureidopropionate <=> beta-Alanine. 3-Ureidopropionate + H2O <=> beta-Alanine + CO2 + Ammonia (R00905, EC 3.5.1.6). Catalysed by beta-ureidopropionase: 143461642.
3-Aminopropanal => beta-Alanine. 3-Aminopropanal + NAD+ + H2O <=> beta-Alanine + NADH + H+ (R00904, EC 1.2.1.3). Catalysed by aldehyde dehydrogenase family 9 member A1: 143469793; aldehyde dehydrogenase family 7 member A1: 143463234.
4-Aminobutyraldehyde => 4-Aminobutanoate. 4-Aminobutyraldehyde + NAD+ + H2O <=> 4-Aminobutanoate + NADH + H+ (R02549, EC 1.2.1.3). Catalysed by aldehyde dehydrogenase family 9 member A1: 143469793; aldehyde dehydrogenase family 7 member A1: 143463234.

Modules complete in this genome:
Pyrimidine degradation, uracil => beta-alanine, thymine => 3-aminoisobutanoate (M00046)
